L-lysine biosynthesis via DAP pathway in Parahaliea aestuarii

Class: Amino-acid biosynthesis. Proteins placed by automatic annotation (unreviewed entries).

Sub-pathway: (S)-tetrahydrodipicolinate from L-aspartate
Step 1 of 4: aspartate kinase (EC 2.7.2.4). Genes: FVW59_16330 (A0A5C8ZN12), FVW59_07020 (A0A5C8ZYL4)
  L-aspartate + ATP = 4-phospho-L-aspartate + ADP [RHEA:23776]
Step 2 of 4: aspartate-semialdehyde dehydrogenase (EC 1.2.1.11). Genes: asd (FVW59_12570, A0A5C8ZUA2)
  L-aspartate 4-semialdehyde + phosphate + NADP(+) = 4-phospho-L-aspartate + NADPH + H(+) [RHEA:24284]
Step 3 of 4: 4-hydroxy-tetrahydrodipicolinate synthase (EC 4.3.3.7). Genes: dapA (FVW59_17060, A0A5C8ZMC8), dapA (FVW59_08675, A0A5C8ZZ18)
  L-aspartate 4-semialdehyde + pyruvate = (2S,4S)-4-hydroxy-2,3,4,5-tetrahydrodipicolinate + H2O + H(+) [RHEA:34171]
Step 4 of 4: 4-hydroxy-tetrahydrodipicolinate reductase (EC 1.17.1.8). Genes: dapB (FVW59_16165, A0A5C8ZRZ7)
  (S)-2,3,4,5-tetrahydrodipicolinate + NADP(+) + H2O = (2S,4S)-4-hydroxy-2,3,4,5-tetrahydrodipicolinate + NADPH + H(+) [RHEA:35331]
  (S)-2,3,4,5-tetrahydrodipicolinate + NAD(+) + H2O = (2S,4S)-4-hydroxy-2,3,4,5-tetrahydrodipicolinate + NADH + H(+) [RHEA:35323]

Sub-pathway: LL-2,6-diaminopimelate from (S)-tetrahydrodipicolinate (succinylase route)
Step 1 of 3: 2,3,4,5-tetrahydropyridine-2,6-dicarboxylate N-succinyltransferase (EC 2.3.1.117). Genes: dapD (FVW59_17010, A0A5C8ZQD3)
  (S)-2,3,4,5-tetrahydrodipicolinate + succinyl-CoA + H2O = (S)-2-succinylamino-6-oxoheptanedioate + CoA [RHEA:17325]
Step 3 of 3: succinyl-diaminopimelate desuccinylase (EC 3.5.1.18). Genes: dapE (FVW59_17015, A0A5C8ZMM6)
  N-succinyl-(2S,6S)-2,6-diaminopimelate + H2O = (2S,6S)-2,6-diaminopimelate + succinate [RHEA:22608]

Sub-pathway: DL-2,6-diaminopimelate from LL-2,6-diaminopimelate
Step 1 of 1: diaminopimelate epimerase (EC 5.1.1.7). Genes: dapF (FVW59_14440, A0A5C8ZSG9)
  (2S,6S)-2,6-diaminopimelate = meso-2,6-diaminopimelate [RHEA:15393]

Sub-pathway: L-lysine from DL-2,6-diaminopimelate
Step 1 of 1: diaminopimelate decarboxylase (EC 4.1.1.20). Genes: lysA (FVW59_14435, A0A5C8ZTB1)
  meso-2,6-diaminopimelate + H(+) = L-lysine + CO2 [RHEA:15101]
